Clusters of the STRING functional association network
Organism: Oryza barthii

Serine biosynthesis, and D-3-phosphoglycerate dehydrogenase, ASB domain: A0A0D3FE12, A0A0D3FV11, A0A0D3G105, A0A0D3GJF2, A0A0D3H0V2
Alanine, aspartate and glutamate metabolism, and Aldehyde dehydrogenase family: A0A0D3EQ52, A0A0D3ESJ1, A0A0D3EUA5, A0A0D3EV89, A0A0D3EW86, A0A0D3EZQ7, A0A0D3EZY4, A0A0D3F3H0, A0A0D3F3L2, A0A0D3F646, A0A0D3F876, A0A0D3F898, A0A0D3FA19, A0A0D3FA68, A0A0D3FAM0, A0A0D3FBB3, A0A0D3FFM6, A0A0D3FFX9, A0A0D3FH80, A0A0D3FI88, A0A0D3FL12, A0A0D3FN75, A0A0D3FNC2, A0A0D3FQ37, A0A0D3FS76, A0A0D3FWD9, A0A0D3FWE5, A0A0D3FYG7, A0A0D3FYJ4, A0A0D3G103, A0A0D3G162, A0A0D3G8H3, A0A0D3GA80, A0A0D3GAL3, A0A0D3GDZ6, A0A0D3GF43, A0A0D3GFE2, A0A0D3GR12, A0A0D3GUI8, A0A0D3GWE8, A0A0D3GXF1, A0A0D3H165, A0A0D3H7C2, A0A0D3HAH0, A0A0D3HBB9, A0A0D3HD38, A0A0D3HFM7, A0A0D3HGF1, A0A0D3HJ19, A0A0D3HLR7, A0A0D3HS12, A0A0D3HUT1, A0A0D3HWD4
Alanine, aspartate and glutamate metabolism, and Aldehyde dehydrogenase family: A0A0D3EQ52, A0A0D3ESJ1, A0A0D3EUA5, A0A0D3EV89, A0A0D3EW86, A0A0D3EZQ7, A0A0D3EZY4, A0A0D3F3L2, A0A0D3F646, A0A0D3F876, A0A0D3F898, A0A0D3FA19, A0A0D3FA68, A0A0D3FAM0, A0A0D3FBB3, A0A0D3FFM6, A0A0D3FFX9, A0A0D3FH80, A0A0D3FI88, A0A0D3FL12, A0A0D3FN75, A0A0D3FNC2, A0A0D3FQ37, A0A0D3FWD9, A0A0D3FYG7, A0A0D3FYJ4, A0A0D3G103, A0A0D3G162, A0A0D3G8H3, A0A0D3GA80, A0A0D3GAL3, A0A0D3GDZ6, A0A0D3GF43, A0A0D3GFE2, A0A0D3GR12, A0A0D3GUI8, A0A0D3GXF1, A0A0D3H165, A0A0D3H7C2, A0A0D3HAH0, A0A0D3HBB9, A0A0D3HD38, A0A0D3HGF1, A0A0D3HJ19, A0A0D3HLR7, A0A0D3HS12, A0A0D3HWD4
Mixed, incl. Glutamate metabolic process, and Glutamate and glutamine metabolism: A0A0D3EQ52, A0A0D3ESJ1, A0A0D3EUA5, A0A0D3EV89, A0A0D3EW86, A0A0D3EZQ7, A0A0D3EZY4, A0A0D3F3L2, A0A0D3F646, A0A0D3F876, A0A0D3F898, A0A0D3FA19, A0A0D3FA68, A0A0D3FAM0, A0A0D3FBB3, A0A0D3FFM6, A0A0D3FN75, A0A0D3FNC2, A0A0D3FQ37, A0A0D3FWD9, A0A0D3FYG7, A0A0D3FYJ4, A0A0D3G162, A0A0D3G8H3, A0A0D3GA80, A0A0D3GAL3, A0A0D3GFE2, A0A0D3GR12, A0A0D3GUI8, A0A0D3GXF1, A0A0D3H165, A0A0D3H7C2, A0A0D3HAH0, A0A0D3HBB9, A0A0D3HD38, A0A0D3HGF1, A0A0D3HJ19, A0A0D3HLR7, A0A0D3HS12, A0A0D3HWD4
Glutamate metabolic process, and Glutamate and glutamine metabolism: A0A0D3EQ52, A0A0D3ESJ1, A0A0D3EUA5, A0A0D3EV89, A0A0D3EW86, A0A0D3EZY4, A0A0D3F3L2, A0A0D3F876, A0A0D3F898, A0A0D3FA19, A0A0D3FA68, A0A0D3FAM0, A0A0D3FFM6, A0A0D3FN75, A0A0D3FNC2, A0A0D3FQ37, A0A0D3FWD9, A0A0D3FYG7, A0A0D3FYJ4, A0A0D3G162, A0A0D3G8H3, A0A0D3GA80, A0A0D3GAL3, A0A0D3GFE2, A0A0D3GR12, A0A0D3GUI8, A0A0D3GXF1, A0A0D3H165, A0A0D3HBB9, A0A0D3HGF1, A0A0D3HJ19, A0A0D3HS12, A0A0D3HWD4
Glutamate metabolic process, and Glutamate and glutamine metabolism: A0A0D3EQ52, A0A0D3ESJ1, A0A0D3EV89, A0A0D3EW86, A0A0D3EZY4, A0A0D3F3L2, A0A0D3F876, A0A0D3F898, A0A0D3FA68, A0A0D3FFM6, A0A0D3FN75, A0A0D3FNC2, A0A0D3FQ37, A0A0D3FWD9, A0A0D3FYG7, A0A0D3FYJ4, A0A0D3G162, A0A0D3G8H3, A0A0D3GA80, A0A0D3GAL3, A0A0D3GFE2, A0A0D3GUI8, A0A0D3GXF1, A0A0D3H165, A0A0D3HGF1, A0A0D3HS12, A0A0D3HWD4
Glutamate and glutamine metabolism, and GXGXG motif: A0A0D3EQ52, A0A0D3ESJ1, A0A0D3EV89, A0A0D3EW86, A0A0D3F3L2, A0A0D3F898, A0A0D3FA68, A0A0D3FFM6, A0A0D3FN75, A0A0D3FQ37, A0A0D3FYG7, A0A0D3FYJ4, A0A0D3G162, A0A0D3G8H3, A0A0D3GA80, A0A0D3GAL3, A0A0D3GUI8, A0A0D3HGF1, A0A0D3HS12, A0A0D3HWD4
Oxidoreductase activity, acting on the CH-NH2 group of donors, NAD or NADP as acceptor, and Proline metabolic process: A0A0D3EQ52, A0A0D3ESJ1, A0A0D3EW86, A0A0D3F3L2, A0A0D3FFM6, A0A0D3FQ37, A0A0D3FYJ4, A0A0D3G162, A0A0D3G8H3, A0A0D3GA80, A0A0D3GAL3, A0A0D3GUI8, A0A0D3HGF1
Oxidoreductase activity, acting on the CH-NH2 group of donors, NAD or NADP as acceptor, and Ammonia ligase activity: A0A0D3EQ52, A0A0D3ESJ1, A0A0D3FFM6, A0A0D3FYJ4, A0A0D3G162, A0A0D3GUI8
Mixed, incl. Jacalin-like lectin domain, plant, and NAF domain: A0A0D3ETY5, A0A0D3FHG5, A0A0D3FLJ1, A0A0D3H5P9, A0A0D3HNV4
glyceraldehyde-3-phosphate dehydrogenase (NAD+) (non-phosphorylating) activity, and Pyrimidine catabolism: A0A0D3EUA5, A0A0D3FA19, A0A0D3FAM0, A0A0D3GR12, A0A0D3HBB9, A0A0D3HJ19
Serine decarboxylase activity, and Choline catabolism: A0A0D3EZQ7, A0A0D3F646, A0A0D3FBB3, A0A0D3H7C2, A0A0D3HAH0, A0A0D3HLR7
L-asparagine metabolic process, and Asparaginase: A0A0D3FFX9, A0A0D3FH80, A0A0D3FL12, A0A0D3G103, A0A0D3GF43
Arginine metabolic process, and Lysine biosynthesis: A0A0D3EL68, A0A0D3EQB8, A0A0D3EY55, A0A0D3F4P7, A0A0D3F571, A0A0D3F8F4, A0A0D3F959, A0A0D3F9F5, A0A0D3F9I2, A0A0D3FD07, A0A0D3FD21, A0A0D3FDB9, A0A0D3FEY2, A0A0D3FGX7, A0A0D3FHE7, A0A0D3FHJ1, A0A0D3FK48, A0A0D3FLB4, A0A0D3FLG8, A0A0D3FLP7, A0A0D3FPD3, A0A0D3FQU4, A0A0D3FQU5, A0A0D3FRE2, A0A0D3FRT8, A0A0D3FS81, A0A0D3FYN4, A0A0D3G2T9, A0A0D3G9N2, A0A0D3GE34, A0A0D3GPV3, A0A0D3GSW7, A0A0D3GXY9, A0A0D3GZ94, A0A0D3H225, A0A0D3H4T8, A0A0D3H9J9, A0A0D3HDW7, A0A0D3HF37, A0A0D3HFZ0, A0A0D3HKV4, A0A0D3HQW4, A0A0D3HSS7, A0A0D3HVU0
Arginine metabolic process, and Lysine biosynthesis: A0A0D3EL68, A0A0D3EQB8, A0A0D3EY55, A0A0D3F4P7, A0A0D3F571, A0A0D3F8F4, A0A0D3F9F5, A0A0D3F9I2, A0A0D3FD07, A0A0D3FD21, A0A0D3FDB9, A0A0D3FEY2, A0A0D3FGX7, A0A0D3FHE7, A0A0D3FHJ1, A0A0D3FK48, A0A0D3FLB4, A0A0D3FLP7, A0A0D3FPD3, A0A0D3FQU4, A0A0D3FQU5, A0A0D3FRE2, A0A0D3FRT8, A0A0D3FS81, A0A0D3FYN4, A0A0D3G2T9, A0A0D3GPV3, A0A0D3GSW7, A0A0D3GXY9, A0A0D3GZ94, A0A0D3H4T8, A0A0D3H9J9, A0A0D3HDW7, A0A0D3HF37, A0A0D3HFZ0, A0A0D3HKV4, A0A0D3HQW4, A0A0D3HSS7, A0A0D3HVU0
Arginine biosynthetic process, and Arginine catabolic process to proline: A0A0D3EL68, A0A0D3EQB8, A0A0D3F8F4, A0A0D3F9F5, A0A0D3F9I2, A0A0D3FDB9, A0A0D3FGX7, A0A0D3FHJ1, A0A0D3FK48, A0A0D3FLB4, A0A0D3FLP7, A0A0D3FQU4, A0A0D3FQU5, A0A0D3FRT8, A0A0D3FS81, A0A0D3FYN4, A0A0D3G2T9, A0A0D3GSW7, A0A0D3GXY9, A0A0D3HDW7, A0A0D3HF37, A0A0D3HFZ0, A0A0D3HKV4, A0A0D3HSS7
Arginine biosynthetic process: A0A0D3EL68, A0A0D3EQB8, A0A0D3F8F4, A0A0D3F9F5, A0A0D3F9I2, A0A0D3FGX7, A0A0D3FHJ1, A0A0D3FK48, A0A0D3FLB4, A0A0D3FQU4, A0A0D3FQU5, A0A0D3FYN4, A0A0D3G2T9, A0A0D3GSW7, A0A0D3GXY9, A0A0D3HDW7, A0A0D3HF37, A0A0D3HKV4, A0A0D3HSS7
Arginine biosynthetic process: A0A0D3EQB8, A0A0D3F8F4, A0A0D3F9F5, A0A0D3F9I2, A0A0D3FGX7, A0A0D3FK48, A0A0D3FLB4, A0A0D3FQU5, A0A0D3G2T9, A0A0D3GXY9, A0A0D3HSS7
Arginine biosynthetic process: A0A0D3F8F4, A0A0D3FGX7, A0A0D3FLB4, A0A0D3FQU5, A0A0D3G2T9
Aspartate/ornithine carbamoyltransferase, and Carbamoyl-phosphate synthase (glutamine-hydrolyzing) activity: A0A0D3EQB8, A0A0D3F9F5, A0A0D3F9I2, A0A0D3GXY9, A0A0D3HSS7
Mixed, incl. Integral component of endosome membrane, and HD domain: A0A0D3ERQ3, A0A0D3F110, A0A0D3FXE5, A0A0D3GJD1, A0A0D3H5K1
Urea cycle: A0A0D3EL68, A0A0D3FHJ1, A0A0D3FYN4, A0A0D3HF37, A0A0D3HKV4
Mixed, incl. Arginine catabolic process to proline, and Ornithine cyclodeaminase/mu-crystallin family: A0A0D3FDB9, A0A0D3FLP7, A0A0D3FRT8, A0A0D3FS81, A0A0D3HFZ0
Lysine biosynthesis: A0A0D3EY55, A0A0D3F4P7, A0A0D3FEY2, A0A0D3FHE7, A0A0D3FPD3, A0A0D3FRE2, A0A0D3GPV3, A0A0D3GZ94, A0A0D3H4T8, A0A0D3HQW4, A0A0D3HVU0
Aspartate kinase: A0A0D3FPD3, A0A0D3FRE2, A0A0D3GPV3, A0A0D3GZ94, A0A0D3H4T8
Aminoacylase activity, and Iron-sulfur protein NUBPL-like: A0A0D3F959, A0A0D3FLG8, A0A0D3G9N2, A0A0D3GE34, A0A0D3H225
One carbon pool by folate, and Purine ribonucleoside monophosphate biosynthesis: A0A0D3EKQ8, A0A0D3ESM9, A0A0D3ET66, A0A0D3EWV9, A0A0D3EX71, A0A0D3EY67, A0A0D3EZY3, A0A0D3F189, A0A0D3F1A2, A0A0D3F1C2, A0A0D3FGB2, A0A0D3FHQ1, PURA-2, A0A0D3FNU0, A0A0D3FQL2, A0A0D3FQY7, A0A0D3FRE6, A0A0D3FS02, A0A0D3FXY9, A0A0D3G0A7, A0A0D3G0K7, A0A0D3G297, A0A0D3G3B4, A0A0D3G5C0, A0A0D3G7Y9, A0A0D3G804, A0A0D3GCG2, A0A0D3GH59, A0A0D3GH60, A0A0D3GIB7, A0A0D3GIM3, A0A0D3GN72, A0A0D3GSS4, A0A0D3GVG3, A0A0D3GX44, A0A0D3GXF5, A0A0D3H043, A0A0D3H1U3, A0A0D3H5B0, A0A0D3H7G9, A0A0D3H7V7, A0A0D3H8I7, A0A0D3H8V4, A0A0D3HFL7, A0A0D3HLJ4, A0A0D3HMA9, A0A0D3HMT4, A0A0D3HP50, A0A0D3HRU7, A0A0D3HSB9, A0A0D3HTN0, A0A0D3HUT0, A0A0D3HVF9
Mixed, incl. Glycine metabolic process, and Tetrahydrofolate interconversion: A0A0D3ET66, A0A0D3EWV9, A0A0D3EY67, A0A0D3F189, A0A0D3F1A2, A0A0D3FGB2, A0A0D3FNU0, A0A0D3FQL2, A0A0D3FRE6, A0A0D3FXY9, A0A0D3G0A7, A0A0D3G0K7, A0A0D3G3B4, A0A0D3G7Y9, A0A0D3GCG2, A0A0D3GIM3, A0A0D3GN72, A0A0D3H043, A0A0D3H5B0, A0A0D3H8I7, A0A0D3H8V4, A0A0D3HFL7, A0A0D3HMA9, A0A0D3HP50, A0A0D3HTN0, A0A0D3HUT0, A0A0D3HVF9
Glycine degradation, and Tetrahydrofolate interconversion: A0A0D3ET66, A0A0D3F189, A0A0D3F1A2, A0A0D3FQL2, A0A0D3FRE6, A0A0D3G0A7, A0A0D3G0K7, A0A0D3G3B4, A0A0D3G7Y9, A0A0D3GCG2, A0A0D3GIM3, A0A0D3GN72, A0A0D3H043, A0A0D3H5B0, A0A0D3H8I7, A0A0D3H8V4, A0A0D3HFL7, A0A0D3HTN0, A0A0D3HVF9
Glycine catabolic process, and Tetrahydrofolate interconversion: A0A0D3ET66, A0A0D3F189, A0A0D3F1A2, A0A0D3FQL2, A0A0D3G0K7, A0A0D3G3B4, A0A0D3G7Y9, A0A0D3GIM3, A0A0D3H5B0, A0A0D3H8V4, A0A0D3HFL7, A0A0D3HTN0
Glycine catabolic process: A0A0D3F189, A0A0D3G0K7, A0A0D3GIM3, A0A0D3HFL7, A0A0D3HTN0
L-phosphoserine phosphatase activity, and Glycine biosynthetic process: A0A0D3EWV9, A0A0D3FNU0, A0A0D3FXY9, A0A0D3HP50, A0A0D3HUT0
Purine ribonucleoside monophosphate biosynthesis, and 5-formyltetrahydrofolate cyclo-ligase: A0A0D3EKQ8, A0A0D3ESM9, A0A0D3EX71, A0A0D3EZY3, A0A0D3F1C2, A0A0D3FHQ1, PURA-2, A0A0D3FQY7, A0A0D3FS02, A0A0D3G297, A0A0D3G5C0, A0A0D3G804, A0A0D3GH59, A0A0D3GH60, A0A0D3GIB7, A0A0D3GSS4, A0A0D3GVG3, A0A0D3GX44, A0A0D3GXF5, A0A0D3H1U3, A0A0D3H7G9, A0A0D3H7V7, A0A0D3HLJ4, A0A0D3HMT4, A0A0D3HRU7, A0A0D3HSB9
De novo IMP biosynthetic process, and Adenylosuccinate synthetase: A0A0D3EKQ8, A0A0D3ESM9, A0A0D3EX71, A0A0D3F1C2, A0A0D3FHQ1, PURA-2, A0A0D3FQY7, A0A0D3G297, A0A0D3G804, A0A0D3GH59, A0A0D3GH60, A0A0D3GIB7, A0A0D3GX44, A0A0D3GXF5, A0A0D3H1U3, A0A0D3H7G9, A0A0D3H7V7, A0A0D3HLJ4, A0A0D3HSB9
De novo IMP biosynthetic process: A0A0D3EKQ8, A0A0D3FHQ1, PURA-2, A0A0D3FQY7, A0A0D3G297, A0A0D3G804, A0A0D3GH59, A0A0D3GIB7, A0A0D3GXF5, A0A0D3H1U3, A0A0D3H7V7, A0A0D3HSB9
De novo IMP biosynthetic process: A0A0D3FHQ1, PURA-2, A0A0D3GH59, A0A0D3GIB7, A0A0D3GXF5, A0A0D3H7V7, A0A0D3HSB9
EGF-type aspartate/asparagine hydroxylation site, and Serine/threonine phosphatases, family 2C, catalytic domain: A0A0D3F1H4, A0A0D3F2M1, A0A0D3FSX7, A0A0D3FUU0, A0A0D3HQ30
PurM-like, C-terminal domain, and PurE domain: A0A0D3EKQ8, A0A0D3FQY7, A0A0D3G297, A0A0D3G804, A0A0D3H1U3
De novo IMP biosynthetic process, and Enzyme activator complex: A0A0D3EX71, A0A0D3F1C2, A0A0D3GH60, A0A0D3GX44, A0A0D3H7G9
Phenylalanine, tyrosine and tryptophan biosynthesis: A0A0D3EIL1, A0A0D3ELJ7, A0A0D3ENX9, A0A0D3ENY0, A0A0D3EPQ0, A0A0D3EUC9, A0A0D3EWT8, A0A0D3F1K5, A0A0D3F369, A0A0D3F435, A0A0D3FAH9, A0A0D3FCP8, A0A0D3FGC9, A0A0D3FH37, A0A0D3FVI8, A0A0D3FY03, A0A0D3G0R8, A0A0D3GCF5, A0A0D3GEG0, A0A0D3GGB2, A0A0D3GHK0, A0A0D3GHM5, A0A0D3GKP7, A0A0D3GKP9, A0A0D3GQB6, A0A0D3GRJ0, A0A0D3GVC3, A0A0D3H061, A0A0D3H0R3, A0A0D3HA53, A0A0D3HA54, A0A0D3HA56, A0A0D3HFT8, A0A0D3HMZ4, A0A0D3HPE2, A0A0D3HV50, A0A0D3HVA2, A0A0D3HW20
